palmitate biosynthesis III

Organism: Hordeum vulgare subsp. vulgare
Source: BarleyCyc enzyme list, placed on PMN pathways by enzyme name (computationally predicted pathway/genome database)

Reactions in order:
1. an acetoacetyl-[acp] + NADPH + H+ => a (3R)-3-hydroxybutanoyl-[acp] + NADP+ (EC 1.1.1.100; RXN-9514)
   no enzyme is linked to this step in the database
2. a (3R)-3-hydroxybutanoyl-[acp] => H2O + a (2E)-but-2-enoyl-[acp] (EC 4.2.1.59; 4.2.1.58-RXN)
   no enzyme is linked to this step in the database
3. a (2E)-but-2-enoyl-[acp] + NADPH + H+ => a butanoyl-[acp] + NADP+ (EC 1.3.1.39, 1.3.1.10; RXN-9515)
   no enzyme is linked to this step in the database
4. a butanoyl-[acp] + a malonyl-[acp] + H+ => a 3-oxohexanoyl-[acp] + CO2 + a soluble [acyl-carrier protein] (EC 2.3.1.179, 2.3.1.41; RXN-9516)
   no enzyme is linked to this step in the database
5. a 3-oxohexanoyl-[acp] + NADPH + H+ => a (3R)-3-hydroxyhexanoyl-[acp] + NADP+ (EC 1.1.1.100; RXN-9518)
   no enzyme is linked to this step in the database
6. a (3R)-3-hydroxyhexanoyl-[acp] => a (2E)-hex-2-enoyl-[acp] + H2O (EC 4.2.1.59; RXN-9520)
   no enzyme is linked to this step in the database
7. a (2E)-hex-2-enoyl-[acp] + NADPH + H+ => a hexanoyl-[acp] + NADP+ (EC 1.3.1.39, 1.3.1.10; RXN-9521)
   no enzyme is linked to this step in the database
8. a hexanoyl-[acp] + a malonyl-[acp] + H+ => a 3-oxooctanoyl-[acp] + CO2 + a soluble [acyl-carrier protein] (EC 2.3.1.179, 2.3.1.41; RXN-9523)
   no enzyme is linked to this step in the database
9. a 3-oxooctanoyl-[acp] + NADPH + H+ => a (3R)-3-hydroxyoctanoyl-[acp] + NADP+ (EC 1.1.1.100; RXN-9524)
   no enzyme is linked to this step in the database
10. a (3R)-3-hydroxyoctanoyl-[acp] => a (2E)-oct-2-enoyl-[acp] + H2O (EC 4.2.1.59; 4.2.1.59-RXN)
   no enzyme is linked to this step in the database
11. a (2E)-oct-2-enoyl-[acp] + NADPH + H+ => an octanoyl-[acp] + NADP+ (EC 1.3.1.39, 1.3.1.10; RXN-9526)
   no enzyme is linked to this step in the database
12. an octanoyl-[acp] + a malonyl-[acp] + H+ => a 3-oxodecanoyl-[acp] + CO2 + a soluble [acyl-carrier protein] (EC 2.3.1.179, 2.3.1.41; RXN-9527)
   no enzyme is linked to this step in the database
13. a 3-oxodecanoyl-[acp] + NADPH + H+ => a (3R)-3-hydroxydecanoyl-[acp] + NADP+ (EC 1.1.1.100; RXN-9528)
   no enzyme is linked to this step in the database
14. a (3R)-3-hydroxydecanoyl-[acp] => a (2E)-dec-2-enoyl-[acp] + H2O (EC 4.2.1.59; RXN-9655)
   no enzyme is linked to this step in the database
15. a (2E)-dec-2-enoyl-[acp] + NADPH + H+ => a decanoyl-[acp] + NADP+ (EC 1.3.1.104, 1.3.1.10, 1.3.1.39; RXN-9530)
   no enzyme is linked to this step in the database
16. a decanoyl-[acp] + a malonyl-[acp] + H+ => a 3-oxododecanoyl-[acp] + CO2 + a soluble [acyl-carrier protein] (EC 2.3.1.179, 2.3.1.41; RXN-9531)
   no enzyme is linked to this step in the database
17. a 3-oxododecanoyl-[acp] + NADPH + H+ => a (3R)-3-hydroxydodecanoyl-[acp] + NADP+ (EC 1.1.1.100; RXN-9532)
   no enzyme is linked to this step in the database
18. a (3R)-3-hydroxydodecanoyl-[acp] => a (2E)-dodec-2-enoyl-[acp] + H2O (EC 4.2.1.59; RXN-9533)
   no enzyme is linked to this step in the database
19. a (2E)-dodec-2-enoyl-[acp] + NADPH + H+ => a dodecanoyl-[acp] + NADP+ (EC 1.3.1.104, 1.3.1.10, 1.3.1.39; RXN-9534)
   no enzyme is linked to this step in the database
20. a dodecanoyl-[acp] + a malonyl-[acp] + H+ => a 3-oxotetradecanoyl-[acp] + CO2 + a soluble [acyl-carrier protein] (EC 2.3.1.41, 2.3.1.179; RXN-9535)
   no enzyme is linked to this step in the database
21. a 3-oxotetradecanoyl-[acp] + NADPH + H+ => a (3R)-3-hydroxytetradecanoyl-[acp] + NADP+ (EC 1.1.1.100; RXN-9536)
   no enzyme is linked to this step in the database
22. a (3R)-3-hydroxytetradecanoyl-[acp] => a (2E)-tetradec-2-enoyl-[acp] + H2O (EC 4.2.1.59; RXN-9537)
   no enzyme is linked to this step in the database
23. a (2E)-tetradec-2-enoyl-[acp] + NADPH + H+ => a myristoyl-[acp] + NADP+ (EC 1.3.1.104, 1.3.1.10, 1.3.1.39; RXN-9538)
   no enzyme is linked to this step in the database
24. a myristoyl-[acp] + a malonyl-[acp] + H+ => a 3-oxohexadecanoyl-[acp] + CO2 + a soluble [acyl-carrier protein] (EC 2.3.1.179, 2.3.1.41; RXN-9539)
   no enzyme is linked to this step in the database
25. a 3-oxohexadecanoyl-[acp] + NADPH + H+ => a (3R)-3-hydroxyhexadecanoyl-[acp] + NADP+ (EC 1.1.1.100; RXN-9540)
   no enzyme is linked to this step in the database
26. a (3R)-3-hydroxyhexadecanoyl-[acp] => H2O + a (2E)-hexadec-2-enoyl-[acp] (EC 4.2.1.59; 4.2.1.61-RXN)
   no enzyme is linked to this step in the database
27. a (2E)-hexadec-2-enoyl-[acp] + NADPH + H+ => a palmitoyl-[acp] + NADP+ (EC 1.3.1.104, 1.3.1.10, 1.3.1.39; RXN-9542)
   no enzyme is linked to this step in the database
28. a palmitoyl-[acp] + H2O => palmitate + a soluble [acyl-carrier protein] + H+ (EC 3.1.2.14; RXN-9549)
   enzyme: palmitoyl-[acyl-carrier-protein] hydrolase, encoded by HORVU.MOREX.r3.3HG0297450
29. palmitate + coenzyme A + ATP => palmitoyl-CoA + diphosphate + AMP (EC 6.2.1.3; RXN-9623)
   enzyme: palmitate-CoA ligase, encoded by HORVU.MOREX.r3.3HG0276730, HORVU.MOREX.r3.5HG0514190, HORVU.MOREX.r3.7HG0653740, HORVU.MOREX.r3.1HG0016790, HORVU.MOREX.r3.4HG0349170, HORVU.MOREX.r3.5HG0454900, HORVU.MOREX.r3.4HG0355830, HORVU.MOREX.r3.5HG0458980, HORVU.MOREX.r3.5HG0464670, HORVU.MOREX.r3.5HG0470130

Genes (11): HORVU.MOREX.r3.3HG0297450, HORVU.MOREX.r3.3HG0276730, HORVU.MOREX.r3.5HG0514190, HORVU.MOREX.r3.7HG0653740, HORVU.MOREX.r3.1HG0016790, HORVU.MOREX.r3.4HG0349170, HORVU.MOREX.r3.5HG0454900, HORVU.MOREX.r3.4HG0355830, HORVU.MOREX.r3.5HG0458980, HORVU.MOREX.r3.5HG0464670, HORVU.MOREX.r3.5HG0470130

Identifier: PWY-8279
Pathway class: Palmitate Biosynthesis
Linked pathways: an acetoacetyl-[acp] -> fatty acid biosynthesis initiation I
Evidence in the reference record: computational
